Organism: Mycobacterium stomatepiae. Proteins placed by automatic annotation (unreviewed entries).

Sub-pathway: protein N(6)-(lipoyl)lysine from octanoyl-[acyl-carrier-protein]
Step 1 of 2: lipoyl(octanoyl) transferase (EC 2.3.1.181). Genes: lipB (MSTO_01760, A0A7I7Q1G0)
  octanoyl-[ACP] + L-lysyl-[protein] = N(6)-octanoyl-L-lysyl-[protein] + holo-[ACP] + H(+) [RHEA:17665]
Step 2 of 2: lipoyl synthase (EC 2.8.1.8). Genes: lipA (MSTO_01750, A0A7I7Q0N7)
  [[Fe-S] cluster scaffold protein carrying a second [4Fe-4S](2+) cluster] + N(6)-octanoyl-L-lysyl-[protein] + 2 oxidized [2Fe-2S]-[ferredoxin] + 2 S-adenosyl-L-methionine + 4 H(+) = [[Fe-S] cluster scaffold protein] + N(6)-[(R)-dihydrolipoyl]-L-lysyl-[protein] + 4 Fe(3+) + 2 hydrogen sulfide + 2 5'-deoxyadenosine + 2 L-methionine + 2 reduced [2Fe-2S]-[ferredoxin] [RHEA:16585]

Pathway: protein lipoylation via endogenous pathway (protein modification) in Mycobacterium stomatepiae.
